Ether lipid biosynthesis in Homo sapiens

Class: Glycerolipid metabolism. Proteins placed by automatic annotation (unreviewed entries).

Member: alkylglycerone-phosphate synthase (EC 2.5.1.26). Genes: B7ZAC5, AGPS (B8ZZ81)
  a long chain fatty alcohol + a 1-acylglycerone 3-phosphate = a 1-O-alkylglycerone 3-phosphate + a long-chain fatty acid + H(+) [RHEA:36171]
Member: alkylglycerone-phosphate synthase (EC 2.5.1.26). Genes: B7Z3Q4
  a long chain fatty alcohol + a 1-acylglycerone 3-phosphate = a 1-O-alkylglycerone 3-phosphate + a long-chain fatty acid + H(+) [RHEA:36171]
  1-hexadecanoylglycerone 3-phosphate + a long-chain fatty acid = a 1-acylglycerone 3-phosphate + hexadecanoate [RHEA:40727]
  1-hexadecanoylglycerone 3-phosphate + hexadecan-1-ol = 1-O-hexadecylglycerone 3-phosphate + hexadecanoate + H(+) [RHEA:40659]
Other members. Genes: AGPS (A0A7P0Z435)
